Organism: Olsenella profusa F0195. Proteins placed by automatic annotation (unreviewed entries).

Sub-pathway: L-methionine from S-methyl-5-thio-alpha-D-ribose 1-phosphate
Step 1 of 6: S-methyl-5-thioribose-1-phosphate isomerase (EC 5.3.1.23). Genes: mtnA (HMPREF1316_1112, U2VDN5)
  5-(methylsulfanyl)-alpha-D-ribose 1-phosphate = 5-(methylsulfanyl)-D-ribulose 1-phosphate [RHEA:19989]

Not placed at a step:
Other members. Genes: mtnN (HMPREF1316_1445, U2TUH6)

Pathway: L-methionine biosynthesis via salvage pathway (amino-acid biosynthesis) in Olsenella profusa F0195.
